L-arabinan degradation in Echinicola vietnamensis DSM 17526

Class: Glycan metabolism. Proteins placed by automatic annotation (unreviewed entries).

Other members. Genes: Echvi_0520 (L0FS89)
